Cellular respiration > oxidative phosphorylation > alternative NAD(P)H dehydrogenase activities > type-II NAD(P)H dehydrogenase activities > NAD(P)H dehydrogenase (NDC)
Hordeum vulgare, MapMan bin assignment (PLAZA 5.0)

Identifier: 2.4.2.1.3
Parent bin: Cellular respiration > oxidative phosphorylation > alternative NAD(P)H dehydrogenase activities > type-II NAD(P)H dehydrogenase activities

Genes assigned to this bin (1):
- Horvu_MOREX_7H01G198200
